# C5-Branched dibasic acid metabolism - Butyrivibrio proteoclasticus
KEGG pathway bpb00660
Organism: Butyrivibrio proteoclasticus (Prokaryotes > Bacteria > Clostridia > Butyrivibrio)
Derived from the reference map by orthology, which does not show that the pathway is active here.
Class: Metabolism > Carbohydrate metabolism

[Isoleucine biosynthesis, pyruvate => 2-oxobutanoate (module M00535, partly present)]
Step 1: Pyruvate => (R)-2-Methylmalate. Reaction R07399. No gene is listed for this step.
Step 2: (R)-2-Methylmalate <=> 2-Methylmaleate. (R)-2-Methylmalate <=> 2-Methylmaleate + H2O (R03896, EC 4.2.1.35). Catalysed by 3-isopropylmalate/(R)-2-methylmalate dehydratase large subunit: leuC (bpr_I1655); 3-isopropylmalate/(R)-2-methylmalate dehydratase small subunit: leuD (bpr_I1654).
Step 3: 2-Methylmaleate <=> D-erythro-3-Methylmalate. 2-Methylmaleate + H2O <=> D-erythro-3-Methylmalate (R03898, EC 4.2.1.35). Catalysed by 3-isopropylmalate/(R)-2-methylmalate dehydratase large subunit: leuC; 3-isopropylmalate/(R)-2-methylmalate dehydratase small subunit: leuD.
Step 4: D-erythro-3-Methylmalate <=> 2-Oxobutanoate. 2-Oxobutanoate + CO2 + NADH + H+ <=> D-erythro-3-Methylmalate + NAD+ (R00994, EC 1.1.1.85). Catalysed by 3-isopropylmalate dehydrogenase: leuB (bpr_I1336).

[Further reactions]
* Pyruvate => (S)-2-Acetolactate. (S)-2-Acetolactate + CO2 <=> 2 Pyruvate (R00226, EC 2.2.1.6). Catalysed by acetolactate synthase I/II/III large subunit: bpr_I2509, ilvB1 (bpr_I1167), ilvB2 (bpr_I1339); acetolactate synthase I/III small subunit: ilvH2 (bpr_I1658), ilvH1 (bpr_I1168).
